A KEGG organism pathway
Organism: Pseudoalteromonas translucida KMM 520 (Prokaryotes > Bacteria > other Gammaproteobacteria > Pseudoalteromonas)
Derived from the reference map by orthology, which does not show that the pathway is active here.

Reactions:
* L-Methionine => S-Adenosyl-L-methionine. Orthophosphate + Diphosphate + S-Adenosyl-L-methionine <=> ATP + L-Methionine + H2O (R00177, EC 2.5.1.6). Catalysed by S-adenosylmethionine synthetase: metK (PTRA_a0754).
* 3-Dehydroshikimate => 3,5-Dehydroshikimate. 3-Dehydroshikimate + NADP+ <=> 3,5-Dehydroshikimate + NADPH + H+ (R12885, EC 1.1.1.25). Catalysed by shikimate dehydrogenase: aroE (PTRA_a0041).

Compounds on the reference map, across all species:
S-Adenosyl-L-methionine; Acetyl-CoA; Oxaloacetate; L-Aspartate; L-Methionine; Phosphoenolpyruvate; L-Tryptophan; L-Phenylalanine; L-Tyrosine; Malonyl-CoA; Anthranilate; Agmatine; p-Coumaroyl-CoA; Chorismate; Prephenate; Caffeoyl-CoA; Geranylgeranyl diphosphate; Feruloyl-CoA; trans-Cinnamate; trans,trans-Farnesyl diphosphate; Indole; Shikimate; Coniferyl alcohol; Squalene; Bergaptol; Xanthotoxol; (S)-2,3-Epoxysqualene; 1-O-Galloyl-beta-D-glucose; 3-(2-Hydroxyphenyl)propanoate; Gallate; Scopolin; Bergapten; Scopoletin; trans-2-Hydroxycinnamate; Xanthotoxin; Isopimpinellin; Dihydrocoumarin; 3-Dehydroshikimate; 5-Hydroxyxanthotoxin; Indoleglycerol phosphate; p-Coumaroylagmatine; Pentagalloylglucose; DIMBOA-glucoside; trans-beta-D-Glucosyl-2-hydroxycinnamate; Nicotianamine; (+)-Pinoresinol; cis-2-Hydroxycinnamate; cis-beta-D-Glucosyl-2-hydroxycinnamate; Coumarin; Zeaxanthin; Dronabinol; Cannabidiol; Gramine; Hordatine A; Hordatine B; Crocetin; Crocin; beta-Amyrin; Echinocystic acid; Ginsenoside Rg1; Quillaic acid; Angelicin; Esculetin; Fraxetin; Marmesin; Psoralen; Scoparone; Umbelliferone; Deoxypodophyllotoxin; Dihydroanhydropodorhizol; Lariciresinol; Matairesinol; Cannabidiolic acid; Podophyllotoxin; 3-Hydroxyindolin-2-one; Indolin-2-one; 2'-Deoxymugineic acid; 3''-Deamino-3''-oxonicotianamine; Mugineic acid; 3-Epihydroxymugineic acid; 3-Epihydroxy-2'-deoxymugineic acid; HBOA; DIBOA; DIBOA-glucoside; Picrocrocin; Safranal; Oleanolic acid; trans-Crocetin (beta-D-glucosyl) (beta-D-gentibiosyl) ester; TRIBOA-glucoside; Isoscopoletin; Osthenol; Demethylsuberosin; Secoisolariciresinol; Feruloylagmatine; (+)-Columbianetin; Crocetin dialdehyde; (3S)-3-Hydroxycyclocitral; Dammarenediol-II; beta-D-Glucosyl crocetin; Bis(beta-D-glucosyl) crocetin; beta-D-Gentiobiosyl crocetin; Cannabigerolate; 3,5,7-Trioxododecanoyl-CoA; 2,4-Dihydroxy-6-pentylbenzoate; (-)-Lariciresinol; (-)-Pinoresinol; (+)-Secoisolariciresinol; Ginsenoside Rb1; Protopanaxadiol; Protopanaxatriol; Ginsenoside Rd; Ginsenoside Rg3; Ginsenoside F2; Ginsenoside F1; beta-Citraurin; Bursehernin; (-)-5'-Demethylyatein; Pluviatolide; 6-Hydroxyferuloyl-CoA; 3-(Aminomethyl)indole; (1H-Indol-3-yl)-N-methylmethanamine; Delta9-Tetrahydrocannabinolate; Sideretin; 2,4-Dihydroxycinnamoyl-CoA; Ginsenoside C-K; (20S)-Ginsenoside Rh2; Ginsenoside Rh1; Bergamottin; Epoxybergamottin; 6',7'-Dihydroxybergamottin; 3,5-Dehydroshikimate; 5,8-Dihydroxypsoralen; 8-Hydroxybergapten; 6,7,8-Trihydroxycoumarin; Quillaic acid 3-O-beta-D-glucuronide; Quillaic acid 3-O-beta-D-galactosyl-1,2-beta-D-glucuronide; Quillaic acid 3-O-beta-D-xylosyl-1,3-(beta-D-galactosyl-1,2)-beta-D-glucuronide; Quillaic acid 3-O-alpha-L-rhamnosyl-1,3-(beta-D-galactosyl-1,2)-beta-D-glucuronide; Quillaic acid 3-O-beta-D-xylosyl-1,3-(beta-D-galactosyl-1,2)-beta-D-glucuronide-28-O-beta-D-fucoside; Quillaic acid 3-O-alpha-L-rhamnosyl-1,3-(beta-D-galactosyl-1,2)-beta-D-glucuronide-28-O-beta-D-fucoside; Quillaic acid 3-O-beta-D-xylosyl-1,3-(beta-D-galactosyl-1,2)-beta-D-glucuronide-28-O-alpha-L-rhamnosyl-1,2-beta-D-fucoside; Quillaic acid 3-O-alpha-L-rhamnosyl-1,3-(beta-D-galactosyl-1,2)-beta-D-glucuronide-28-O-alpha-L-rhamnosyl-1,2-beta-D-fucoside; Quillaic acid 3-O-beta-D-xylosyl-1,3-(beta-D-galactosyl-1,2)-beta-D-glucuronide-28-O-beta-D-xylosyl-1,4-alpha-L-rhamnosyl-1,2-beta-D-fucoside; Quillaic acid 3-O-alpha-L-rhamnosyl-1,3-(beta-D-galactosyl-1,2)-beta-D-glucuronide-28-O-beta-D-xylosyl-1,4-alpha-L-rhamnosyl-1,2-beta-D-fucoside; Quillaic acid 3-O-beta-D-xylosyl-1,3-(beta-D-galactosyl-1,2)-beta-D-glucuronide-28-O-beta-D-xylosyl-1,3-beta-D-xylosyl-1,4-alpha-L-rhamnosyl-1,2-beta-D-fucoside; Quillaic acid 3-O-alpha-L-rhamnosyl-1,3-(beta-D-galactosyl-1,2)-beta-D-glucuronide-28-O-beta-D-xylosyl-1,3-beta-D-xylosyl-1,4-alpha-L-rhamnosyl-1,2-beta-D-fucoside; Quillaic acid 3-O-beta-D-xylosyl-1,3-(beta-D-galactosyl-1,2)-beta-D-glucuronide-28-O-beta-D-apiosyl-1,3-beta-D-xylosyl-1,4-alpha-L-rhamnosyl-1,2-beta-D-fucoside; Quillaic acid 3-O-alpha-L-rhamnosyl-1,3-(beta-D-galactosyl-1,2)-beta-D-glucuronide-28-O-beta-D-apiosyl-1,3-beta-D-xylosyl-1,4-alpha-L-rhamnosyl-1,2-beta-D-fucoside; Quillaic acid 3-O-beta-D-xylosyl-1,3-(beta-D-galactosyl-1,2)-beta-D-glucuronide 28-O-beta-D-apiosyl-1,3-beta-D-xylosyl-1,4-(beta-D-glucosyl-1,3)-alpha-L-rhamnosyl-1,2-(alpha-L-rhamnosyl-1,3)-4-O-acetyl-beta-D-fucoside

The pathway described above: Biosynthesis of various plant secondary metabolites - Pseudoalteromonas translucida KMM 520
KEGG pathway ptn00999
Class: Metabolism > Biosynthesis of other secondary metabolites

Related pathways:
* Glycolysis / Gluconeogenesis; Citrate cycle (TCA cycle); Cysteine and methionine metabolism; Phenylalanine, tyrosine and tryptophan biosynthesis; Terpenoid backbone biosynthesis
